kallikrein-kinin cascade pathway
Mus musculus, Rat Genome Database Pathway Ontology annotations

The kallikrein-kinin system (KKS) cascade generates several bioactive kinins with roles in vasodilation, release of inflammatory mediators and stimulation of sensory neurons. Kinins also play a role in the renal handling of sodium and water metabolism. In the latter case, the system parallels renin-angiotensin (RAS); the two systems can cross-talk.

Identifier: PW:0000526
Parent terms: is a signaling pathway pertinent to immunity; is a sensory system signaling pathway; is a peptide and protein metabolic pathway; part of cardiovascular system homeostasis pathway
Child terms with annotated genes: kinin signaling pathway (6)
Evidence codes: ISO sequence orthology

Genes annotated directly (16):
- A2m (alpha-2-macroglobulin): ISO PMID:16177542
- Ace (angiotensin I converting enzyme): ISO PMID:16177542
- Bdkrb1 (bradykinin receptor, beta 1): ISO PMID:16177542
- Bdkrb2 (bradykinin receptor, beta 2): ISO PMID:16177542
- Cpm (carboxypeptidase M): ISO PMID:16177542
- Cpn1 (carboxypeptidase N, polypeptide 1): ISO PMID:16177542
- F12 (coagulation factor XII (Hageman factor)): ISO PMID:16177542
- Klk1 (kallikrein 1): ISO PMID:16177542
- Klkb1 (kallikrein B, plasma 1): ISO PMID:16177542; ISO PMID:18396440
- Kng1 (kininogen 1): ISO PMID:16177542
- Mme (membrane metallo endopeptidase): ISO PMID:16177542
- Prcp (prolylcarboxypeptidase (angiotensinase C)): ISO PMID:18396440
- Serpina4-ps1 (serine (or cysteine) peptidase inhibitor, clade A, member 4, pseudogene 1): ISO PMID:16177542
- Serping1 (serine (or cysteine) peptidase inhibitor, clade G, member 1): ISO PMID:16177542
- Xpnpep1 (X-prolyl aminopeptidase (aminopeptidase P) 1, soluble): ISO PMID:16177542
- Xpnpep2 (X-prolyl aminopeptidase (aminopeptidase P) 2, membrane-bound): ISO PMID:16177542

Further genes annotated to more specific terms (3):
- Arrb1 (arrestin, beta 1)
- Arrb2 (arrestin, beta 2)
- Grk4 (G protein-coupled receptor kinase 4)
